Organism: Macrostomum lignano. Proteins placed by automatic annotation (unreviewed entries).

Member: carnitine O-palmitoyltransferase (EC 2.3.1.21). Genes: A0A1I8GMF3, A0A1I8GZC9, A0A1I8H8H2, A0A1I8HHT3, A0A1I8I6L0, A0A1I8JG60, BOX15_Mlig027428g1 (A0A267DZG0), BOX15_Mlig029955g1 (A0A267E4Y5), BOX15_Mlig027255g1 (A0A267EX32), BOX15_Mlig017169g2 (A0A267GD88), BOX15_Mlig014131g1 (A0A267H3D6)
  (R)-carnitine + hexadecanoyl-CoA = O-hexadecanoyl-(R)-carnitine + CoA [RHEA:12661]
Member: carnitine O-palmitoyltransferase (EC 2.3.1.21). Genes: A0A1I8HS25, A0A1I8ID19, BOX15_Mlig010335g3 (A0A267F6C3), BOX15_Mlig015619g1 (A0A267FNH0), BOX15_Mlig010335g4 (A0A267GD85)
  (R)-carnitine + hexadecanoyl-CoA = O-hexadecanoyl-(R)-carnitine + CoA [RHEA:12661]
  4,8-dimethylnonanoyl-CoA + (R)-carnitine = O-4,8-dimethylnonanoyl-(R)-carnitine + CoA [RHEA:44860]
Member: enoyl-CoA hydratase (EC 4.2.1.17); long-chain-3-hydroxyacyl-CoA dehydrogenase (EC 1.1.1.211). Genes: BOX15_Mlig011760g3 (A0A267E5C0)
  a (3S)-3-hydroxyacyl-CoA = a (2E)-enoyl-CoA + H2O [RHEA:16105]
  a 4-saturated-(3S)-3-hydroxyacyl-CoA = a (3E)-enoyl-CoA + H2O [RHEA:20724]
  (3S)-hydroxyhexadecanoyl-CoA + NAD(+) = 3-oxohexadecanoyl-CoA + NADH + H(+) [RHEA:31159]
  (3S)-hydroxydecanoyl-CoA + NAD(+) = 3-oxodecanoyl-CoA + NADH + H(+) [RHEA:31187]
  (3S)-hydroxyhexadecanoyl-CoA = (2E)-hexadecenoyl-CoA + H2O [RHEA:31163]
  (3S)-hydroxyoctanoyl-CoA + NAD(+) = 3-oxooctanoyl-CoA + NADH + H(+) [RHEA:31195]
  (3S)-3-hydroxydodecanoyl-CoA + NAD(+) = 3-oxododecanoyl-CoA + NADH + H(+) [RHEA:31179]
  (3S)-hydroxytetradecanoyl-CoA + NAD(+) = 3-oxotetradecanoyl-CoA + NADH + H(+) [RHEA:31167]
  (3S)-3-hydroxydodecanoyl-CoA = (2E)-dodecenoyl-CoA + H2O [RHEA:31075]
  (3S)-hydroxyoctanoyl-CoA = (2E)-octenoyl-CoA + H2O [RHEA:31199]
  1'-[1,2-di-(9Z,12Z-octadecadienoyl)-sn-glycero-3-phospho]-3'-[1-(9Z,12Z-octadecadienoyl)-sn-glycero-3-phospho]-glycerol + (9Z,12Z)-octadecadienoyl-CoA = 1',3'-bis-[1,2-di-(9Z,12Z-octadecadienoyl)-sn-glycero-3-phospho]-glycerol + CoA [RHEA:43672]
  a long-chain (3S)-3-hydroxy fatty acyl-CoA + NAD(+) = a long-chain 3-oxo-fatty acyl-CoA + NADH + H(+) [RHEA:52656]
  1'-[1,2-di-(9Z,12Z-octadecadienoyl)-sn-glycero-3-phospho]-3'-[1-(9Z,12Z-octadecadienoyl)-sn-glycero-3-phospho]-glycerol + hexadecanoyl-CoA = 1'-[1,2-di-(9Z,12Z-octadecadienoyl)-sn-glycero-3-phospho]-3'-[1-(9Z,12Z-octadecadienoyl)-2-hexadecanoyl-sn-glycero-3-phospho]-glycerol + CoA [RHEA:43680]
  1'-[1,2-di-(9Z,12Z-octadecadienoyl)-sn-glycero-3-phospho]-3'-[1-(9Z,12Z-octadecadienoyl)-sn-glycero-3-phospho]-glycerol + (9Z)-octadecenoyl-CoA = 1'-[1,2-di-(9Z,12Z-octadecadienoyl)-sn-glycero-3-phospho]-3'-[1-(9Z,12Z-octadecadienoyl)-2-(9Z-octadecenoyl)-sn-glycero-3-phospho]-glycerol + CoA [RHEA:43676]
Member: enoyl-CoA hydratase (EC 4.2.1.17); long-chain-3-hydroxyacyl-CoA dehydrogenase (EC 1.1.1.211). Genes: A0A1I8GY45
  a (3S)-3-hydroxyacyl-CoA = a (2E)-enoyl-CoA + H2O [RHEA:16105]
  a 4-saturated-(3S)-3-hydroxyacyl-CoA = a (3E)-enoyl-CoA + H2O [RHEA:20724]
  (3S)-hydroxyhexadecanoyl-CoA + NAD(+) = 3-oxohexadecanoyl-CoA + NADH + H(+) [RHEA:31159]
  (3S)-hydroxydecanoyl-CoA + NAD(+) = 3-oxodecanoyl-CoA + NADH + H(+) [RHEA:31187]
  (3S)-hydroxyhexadecanoyl-CoA = (2E)-hexadecenoyl-CoA + H2O [RHEA:31163]
  (3S)-hydroxyoctanoyl-CoA + NAD(+) = 3-oxooctanoyl-CoA + NADH + H(+) [RHEA:31195]
  (3S)-hydroxyoctanoyl-CoA = (2E)-octenoyl-CoA + H2O [RHEA:31199]
  (3S)-hydroxytetradecanoyl-CoA + NAD(+) = 3-oxotetradecanoyl-CoA + NADH + H(+) [RHEA:31167]
  (3S)-3-hydroxydodecanoyl-CoA + NAD(+) = 3-oxododecanoyl-CoA + NADH + H(+) [RHEA:31179]
  (3S)-3-hydroxydodecanoyl-CoA = (2E)-dodecenoyl-CoA + H2O [RHEA:31075]
  1'-[1,2-di-(9Z,12Z-octadecadienoyl)-sn-glycero-3-phospho]-3'-[1-(9Z,12Z-octadecadienoyl)-sn-glycero-3-phospho]-glycerol + (9Z,12Z)-octadecadienoyl-CoA = 1',3'-bis-[1,2-di-(9Z,12Z-octadecadienoyl)-sn-glycero-3-phospho]-glycerol + CoA [RHEA:43672]
  a long-chain (3S)-3-hydroxy fatty acyl-CoA + NAD(+) = a long-chain 3-oxo-fatty acyl-CoA + NADH + H(+) [RHEA:52656]
  1'-[1,2-di-(9Z,12Z-octadecadienoyl)-sn-glycero-3-phospho]-3'-[1-(9Z,12Z-octadecadienoyl)-sn-glycero-3-phospho]-glycerol + (9Z)-octadecenoyl-CoA = 1'-[1,2-di-(9Z,12Z-octadecadienoyl)-sn-glycero-3-phospho]-3'-[1-(9Z,12Z-octadecadienoyl)-2-(9Z-octadecenoyl)-sn-glycero-3-phospho]-glycerol + CoA [RHEA:43676]
  1'-[1,2-di-(9Z,12Z-octadecadienoyl)-sn-glycero-3-phospho]-3'-[1-(9Z,12Z-octadecadienoyl)-sn-glycero-3-phospho]-glycerol + hexadecanoyl-CoA = 1'-[1,2-di-(9Z,12Z-octadecadienoyl)-sn-glycero-3-phospho]-3'-[1-(9Z,12Z-octadecadienoyl)-2-hexadecanoyl-sn-glycero-3-phospho]-glycerol + CoA [RHEA:43680]
Member: enoyl-CoA hydratase (EC 4.2.1.17); long-chain-3-hydroxyacyl-CoA dehydrogenase (EC 1.1.1.211). Genes: BOX15_Mlig011760g1 (A0A267HAQ4)
  a (3S)-3-hydroxyacyl-CoA = a (2E)-enoyl-CoA + H2O [RHEA:16105]
  a 4-saturated-(3S)-3-hydroxyacyl-CoA = a (3E)-enoyl-CoA + H2O [RHEA:20724]
  (3S)-hydroxyhexadecanoyl-CoA + NAD(+) = 3-oxohexadecanoyl-CoA + NADH + H(+) [RHEA:31159]
  (3S)-hydroxydecanoyl-CoA + NAD(+) = 3-oxodecanoyl-CoA + NADH + H(+) [RHEA:31187]
  (3S)-hydroxyoctanoyl-CoA + NAD(+) = 3-oxooctanoyl-CoA + NADH + H(+) [RHEA:31195]
  (3S)-hydroxyhexadecanoyl-CoA = (2E)-hexadecenoyl-CoA + H2O [RHEA:31163]
  (3S)-3-hydroxydodecanoyl-CoA = (2E)-dodecenoyl-CoA + H2O [RHEA:31075]
  (3S)-hydroxyoctanoyl-CoA = (2E)-octenoyl-CoA + H2O [RHEA:31199]
  (3S)-3-hydroxydodecanoyl-CoA + NAD(+) = 3-oxododecanoyl-CoA + NADH + H(+) [RHEA:31179]
  (3S)-hydroxytetradecanoyl-CoA + NAD(+) = 3-oxotetradecanoyl-CoA + NADH + H(+) [RHEA:31167]
  1'-[1,2-di-(9Z,12Z-octadecadienoyl)-sn-glycero-3-phospho]-3'-[1-(9Z,12Z-octadecadienoyl)-sn-glycero-3-phospho]-glycerol + hexadecanoyl-CoA = 1'-[1,2-di-(9Z,12Z-octadecadienoyl)-sn-glycero-3-phospho]-3'-[1-(9Z,12Z-octadecadienoyl)-2-hexadecanoyl-sn-glycero-3-phospho]-glycerol + CoA [RHEA:43680]
  1'-[1,2-di-(9Z,12Z-octadecadienoyl)-sn-glycero-3-phospho]-3'-[1-(9Z,12Z-octadecadienoyl)-sn-glycero-3-phospho]-glycerol + (9Z)-octadecenoyl-CoA = 1'-[1,2-di-(9Z,12Z-octadecadienoyl)-sn-glycero-3-phospho]-3'-[1-(9Z,12Z-octadecadienoyl)-2-(9Z-octadecenoyl)-sn-glycero-3-phospho]-glycerol + CoA [RHEA:43676]
  a long-chain (3S)-3-hydroxy fatty acyl-CoA + NAD(+) = a long-chain 3-oxo-fatty acyl-CoA + NADH + H(+) [RHEA:52656]
  1'-[1,2-di-(9Z,12Z-octadecadienoyl)-sn-glycero-3-phospho]-3'-[1-(9Z,12Z-octadecadienoyl)-sn-glycero-3-phospho]-glycerol + (9Z,12Z)-octadecadienoyl-CoA = 1',3'-bis-[1,2-di-(9Z,12Z-octadecadienoyl)-sn-glycero-3-phospho]-glycerol + CoA [RHEA:43672]
Member: enoyl-CoA hydratase (EC 4.2.1.17); long-chain-3-hydroxyacyl-CoA dehydrogenase (EC 1.1.1.211). Genes: A0A1I8JDX9
  a (3S)-3-hydroxyacyl-CoA = a (2E)-enoyl-CoA + H2O [RHEA:16105]
  a 4-saturated-(3S)-3-hydroxyacyl-CoA = a (3E)-enoyl-CoA + H2O [RHEA:20724]
  (3S)-hydroxyhexadecanoyl-CoA + NAD(+) = 3-oxohexadecanoyl-CoA + NADH + H(+) [RHEA:31159]
  (3S)-hydroxydecanoyl-CoA + NAD(+) = 3-oxodecanoyl-CoA + NADH + H(+) [RHEA:31187]
  (3S)-hydroxyoctanoyl-CoA + NAD(+) = 3-oxooctanoyl-CoA + NADH + H(+) [RHEA:31195]
  (3S)-hydroxyhexadecanoyl-CoA = (2E)-hexadecenoyl-CoA + H2O [RHEA:31163]
  (3S)-3-hydroxydodecanoyl-CoA + NAD(+) = 3-oxododecanoyl-CoA + NADH + H(+) [RHEA:31179]
  (3S)-hydroxyoctanoyl-CoA = (2E)-octenoyl-CoA + H2O [RHEA:31199]
  (3S)-hydroxytetradecanoyl-CoA + NAD(+) = 3-oxotetradecanoyl-CoA + NADH + H(+) [RHEA:31167]
  (3S)-3-hydroxydodecanoyl-CoA = (2E)-dodecenoyl-CoA + H2O [RHEA:31075]
  a long-chain (3S)-3-hydroxy fatty acyl-CoA + NAD(+) = a long-chain 3-oxo-fatty acyl-CoA + NADH + H(+) [RHEA:52656]
  1'-[1,2-di-(9Z,12Z-octadecadienoyl)-sn-glycero-3-phospho]-3'-[1-(9Z,12Z-octadecadienoyl)-sn-glycero-3-phospho]-glycerol + (9Z)-octadecenoyl-CoA = 1'-[1,2-di-(9Z,12Z-octadecadienoyl)-sn-glycero-3-phospho]-3'-[1-(9Z,12Z-octadecadienoyl)-2-(9Z-octadecenoyl)-sn-glycero-3-phospho]-glycerol + CoA [RHEA:43676]
  1'-[1,2-di-(9Z,12Z-octadecadienoyl)-sn-glycero-3-phospho]-3'-[1-(9Z,12Z-octadecadienoyl)-sn-glycero-3-phospho]-glycerol + hexadecanoyl-CoA = 1'-[1,2-di-(9Z,12Z-octadecadienoyl)-sn-glycero-3-phospho]-3'-[1-(9Z,12Z-octadecadienoyl)-2-hexadecanoyl-sn-glycero-3-phospho]-glycerol + CoA [RHEA:43680]
  1'-[1,2-di-(9Z,12Z-octadecadienoyl)-sn-glycero-3-phospho]-3'-[1-(9Z,12Z-octadecadienoyl)-sn-glycero-3-phospho]-glycerol + (9Z,12Z)-octadecadienoyl-CoA = 1',3'-bis-[1,2-di-(9Z,12Z-octadecadienoyl)-sn-glycero-3-phospho]-glycerol + CoA [RHEA:43672]
Member. Genes: A0A1I8F3I5, A0A1I8H513, A0A1I8H921, A0A1I8HDR7, A0A1I8HKQ9, A0A1I8HT18, A0A1I8HY18, A0A1I8JML1, BOX15_Mlig025495g1 (A0A267DRV2), BOX15_Mlig025958g1 (A0A267ESN7), BOX15_Mlig030901g2 (A0A267EUU7), BOX15_Mlig030901g1 (A0A267F862), BOX15_Mlig022066g5 (A0A267GCA9), BOX15_Mlig022066g1 (A0A267GX18)
  4,8-dimethylnonanoyl-CoA + (R)-carnitine = O-4,8-dimethylnonanoyl-(R)-carnitine + CoA [RHEA:44860]
Member. Genes: A0A1I8GEP4, BOX15_Mlig001362g6 (A0A267DMI0), BOX15_Mlig022011g1 (A0A267DUS3)
  (3E,5Z,8Z,11Z,14Z)-eicosapentaenoyl-CoA = (2E,4E,8Z,11Z,14Z)-eicosapentaenoyl-CoA [RHEA:45224]
  (3E,5Z)-octadienoyl-CoA = (2E,4E)-octadienoyl-CoA [RHEA:45244]
Other members. Genes: A0A1I8F2R5, A0A1I8G898, A0A1I8IKS7, A0A1I8IM08, A0A1I8INY8, BOX15_Mlig019735g2 (A0A267EKM1), BOX15_Mlig003884g2 (A0A267F5A1), BOX15_Mlig017845g2 (A0A267GN52), BOX15_Mlig019354g1 (A0A267GQ79), BOX15_Mlig011760g2 (A0A267GSB2)

Pathway: fatty acid beta-oxidation (lipid metabolism) in Macrostomum lignano.
